Path2Models BMID000000141329: Fatty acid biosynthesis
Organism: Nectria haematococca (strain 77-13-4 / ATCC MYA-4622 / FGSC 9596 / MPVI)
45 reactions and 17 genes.
The model assigns no subsystems; reactions are grouped by the KEGG pathway of their KEGG reaction, so a group may be only a fragment of its pathway. Arrows are two-way because the pipeline did not curate directions.

1. R07763 (MNXR192_i), EC 1.1.1.100
   H(+) + 3-Oxostearoyl-[acp] + NADPH <-> 3-Hydroxyoctadecanoyl-[acp] + NADP(+)  (intracellular)
   Genes: NECHADRAFT_42518 or NECHADRAFT_49938 or NECHADRAFT_56259 or NECHADRAFT_87890 or NECHADRAFT_47054

2. R07764 (MNXR148_i), EC 4.2.1.134
   H2O + (2E)-Octadecenoyl-[acp] <-> 3-Hydroxyoctadecanoyl-[acp]  (intracellular)
   Genes: NECHADRAFT_38495 or NECHADRAFT_82566

3. (3R)-3-Hydroxypalmitoyl-[acyl-carrier-protein]:NADP+ oxidoreductase (MNXR190_i), EC 1.1.1.100, 2.3.1.85, 2.3.1.86
   H(+) + 3-oxopalmitoyl-[acyl-carrier protein] + NADPH <-> (3R)-3-Hydroxypalmitoyl-[acyl-carrier protein] + NADP(+)  (intracellular)
   Genes: NECHADRAFT_42518 or NECHADRAFT_49938 or NECHADRAFT_56259 or NECHADRAFT_87890 or NECHADRAFT_72277

4. (3R)-3-Hydroxypalmitoyl-[acyl-carrier-protein] hydro-lyase (MNXR146_i), EC 2.3.1.85, 2.3.1.86, 4.2.1.59, 4.2.1.61
   H2O + trans-Hexadec-2-enoyl-[acp] <-> (3R)-3-Hydroxypalmitoyl-[acyl-carrier protein]  (intracellular)
   Genes: NECHADRAFT_64009

5. (3R)-3-Hydroxytetradecanoyl-[acyl-carrier-protein]:NADP+ oxidoreductase (MNXR188_i), EC 1.1.1.100, 2.3.1.85, 2.3.1.86
   H(+) + 3-Oxotetradecanoyl-[acp] + NADPH <-> (3R)-3-Hydroxytetradecanoyl-[acyl-carrier protein] + NADP(+)  (intracellular)
   Genes: NECHADRAFT_42518 or NECHADRAFT_49938 or NECHADRAFT_56259 or NECHADRAFT_87890 or NECHADRAFT_72277

6. (3R)-3-Hydroxypalmitoyl-[acyl-carrier-protein] hydro-lyase (MNXR144_i), EC 2.3.1.85, 2.3.1.86, 4.2.1.59, 4.2.1.61
   H2O + trans-Tetradec-2-enoyl-[acp] <-> (3R)-3-Hydroxytetradecanoyl-[acyl-carrier protein]  (intracellular)
   Genes: NECHADRAFT_64009

7. (3R)-3-Hydroxydodecanoyl-[acyl-carrier-protein]:NADP+ oxidoreductase (MNXR186_i), EC 1.1.1.100, 2.3.1.85, 2.3.1.86
   H(+) + 3-Oxododecanoyl-[acp] + NADPH <-> (R)-3-Hydroxydodecanoyl-[acp] + NADP(+)  (intracellular)
   Genes: NECHADRAFT_42518 or NECHADRAFT_49938 or NECHADRAFT_56259 or NECHADRAFT_87890 or NECHADRAFT_72277

8. (3R)-3-Hydroxybutanoyl-[acyl-carrier-protein] hydro-lyase (MNXR142_i), EC 2.3.1.85, 2.3.1.86, 4.2.1.58, 4.2.1.59, 4.2.1.60, 4.2.1.61
   H2O + trans-Dodec-2-enoyl-[acp] <-> (R)-3-Hydroxydodecanoyl-[acp]  (intracellular)
   Genes: NECHADRAFT_64009

9. (3R)-3-Hydroxydecanoyl-[acyl-carrier-protein]:NADP+ oxidoreductase (MNXR185_i), EC 1.1.1.100, 2.3.1.85, 2.3.1.86
   H(+) + 3-Oxodecanoyl-[acp] + NADPH <-> (3R)-3-Hydroxydecanoyl-[acyl-carrier protein] + NADP(+)  (intracellular)
   Genes: NECHADRAFT_42518 or NECHADRAFT_49938 or NECHADRAFT_56259 or NECHADRAFT_87890 or NECHADRAFT_72277

10. (3R)-3-Hydroxybutanoyl-[acyl-carrier-protein] hydro-lyase (MNXR141_i), EC 2.3.1.85, 2.3.1.86, 4.2.1.58, 4.2.1.59, 4.2.1.60, 4.2.1.61
   H2O + trans-Dec-2-enoyl-[acp] <-> (3R)-3-Hydroxydecanoyl-[acyl-carrier protein]  (intracellular)
   Genes: NECHADRAFT_64009

11. (3R)-3-Hydroxyoctanoyl-[acyl-carrier-protein]:NADP+ oxidoreductase (MNXR196_i), EC 1.1.1.100, 2.3.1.85, 2.3.1.86
   H(+) + 3-Oxooctanoyl-[acp] + NADPH <-> (3R)-3-Hydroxyoctanoyl-[acyl-carrier protein] + NADP(+)  (intracellular)
   Genes: NECHADRAFT_42518 or NECHADRAFT_49938 or NECHADRAFT_56259 or NECHADRAFT_87890 or NECHADRAFT_72277

12. (3R)-3-Hydroxybutanoyl-[acyl-carrier-protein] hydro-lyase (MNXR152_i), EC 2.3.1.85, 2.3.1.86, 4.2.1.58, 4.2.1.59, 4.2.1.61
   H2O + trans-Oct-2-enoyl-[acp] <-> (3R)-3-Hydroxyoctanoyl-[acyl-carrier protein]  (intracellular)
   Genes: NECHADRAFT_64009

13. (3R)-3-Hydroxyhexanoyl-[acyl-carrier-protein]:NADP+ oxidoreductase (MNXR195_i), EC 1.1.1.100, 2.3.1.85, 2.3.1.86
   H(+) + 3-Oxohexanoyl-[acp] + NADPH <-> (R)-3-Hydroxyhexanoyl-[acp] + NADP(+)  (intracellular)
   Genes: NECHADRAFT_42518 or NECHADRAFT_49938 or NECHADRAFT_56259 or NECHADRAFT_87890 or NECHADRAFT_72277

14. (3R)-3-Hydroxybutanoyl-[acyl-carrier-protein] hydro-lyase (MNXR151_i), EC 2.3.1.85, 2.3.1.86, 4.2.1.58, 4.2.1.59
   H2O + trans-Hex-2-enoyl-[acp] <-> (R)-3-Hydroxyhexanoyl-[acp]  (intracellular)
   Genes: NECHADRAFT_64009

15. (3R)-3-Hydroxybutanoyl-[acyl-carrier protein]:NADP+ oxidoreductase (MNXR15709_i), EC 1.1.1.100, 2.3.1.85, 2.3.1.86
   H(+) + acetoacetyl-[acyl-carrier protein] + NADPH <-> NADP(+) + (3R)-3-Hydroxybutanoyl-[acyl-carrier protein]  (intracellular)
   Genes: NECHADRAFT_42518 or NECHADRAFT_49938 or NECHADRAFT_56259 or NECHADRAFT_87890 or NECHADRAFT_72277

16. (3R)-3-Hydroxybutanoyl-[acyl-carrier-protein] hydro-lyase (MNXR7646_i), EC 4.2.1.58, 4.2.1.59
   H2O + But-2-enoyl-[acyl-carrier protein] <-> (3R)-3-Hydroxybutanoyl-[acyl-carrier protein]  (intracellular)
   Genes: NECHADRAFT_64009

17. Hexadecanoyl-[acyl-carrier protein:malonyl-CoA C-acyltransferase(decarboxylating, oxoacyl- and enoyl-reducing and thioester-hydrolysing) (MNXR1836_i), EC 1.3.1.10, 2.3.1.85
   H(+) + trans-Hexadec-2-enoyl-[acp] + NADPH <-> NADP(+) + palmitoyl-[acyl-carrier protein]  (intracellular)
   Genes: NECHADRAFT_64009

18. R07762 (MNXR36453_i), EC 2.3.1.179, 2.3.1.199, 2.3.1.41
   CO(2) + 3-Oxostearoyl-[acp] + holo-[acyl-carrier protein] <-> carboxyacetyl-[acyl-carrier protein] + palmitoyl-[acyl-carrier protein]  (intracellular)
   Genes: NECHADRAFT_38302 or NECHADRAFT_101623

19. Hexadecanoyl-[acyl-carrier protein]:malonyl-CoA C-acyltransferase(decarboxylating, oxoacyl- and enoyl-reducing) (MNXR1835_i), EC 1.3.1.9, 2.3.1.86
   H(+) + NADH(2-) + trans-Hexadec-2-enoyl-[acp] <-> NAD(+) + palmitoyl-[acyl-carrier protein]  (intracellular)
   Genes: NECHADRAFT_64009

20. Oleoyl-[acyl-carrier protein] hydrolase (MNXR26748_i), EC 2.3.1.85, 3.1.2.14
   H2O + palmitoyl-[acyl-carrier protein] <-> H(+) + palmitate + holo-[acyl-carrier protein]  (intracellular)
   Genes: NECHADRAFT_64009

21. Tetradecanoyl-[acyl-carrier protein]:malonyl-[acyl-carrier-protein] C-acyltransferase (decarboxylating) (MNXR36129_i), EC 2.3.1.179, 2.3.1.180, 2.3.1.41, 2.3.1.85, 2.3.1.86
   CO(2) + 3-oxopalmitoyl-[acyl-carrier protein] + holo-[acyl-carrier protein] <-> carboxyacetyl-[acyl-carrier protein] + myristoyl-[acyl-carrier protein]  (intracellular)
   Genes: NECHADRAFT_38302 or NECHADRAFT_72277

22. dodecanoyl-[acyl-carrier-protein]:malonyl-[acyl-carrier-protein] C-acyltransferase (decarboxylating) (MNXR54913_i), EC 2.3.1.179, 2.3.1.180, 2.3.1.41, 2.3.1.85, 2.3.1.86
   CO(2) + 3-Oxotetradecanoyl-[acp] + holo-[acyl-carrier protein] <-> carboxyacetyl-[acyl-carrier protein] + a dodecanoyl-[acp]  (intracellular)
   Genes: NECHADRAFT_38302 or NECHADRAFT_72277

23. Dodecanoyl-[acyl-carrier protein]:malonyl-CoA C-acyltransferase(decarboxylating, oxoacyl- and enoyl-reducing) (MNXR55308_i), EC 1.3.1.9, 2.3.1.86
   H(+) + NADH(2-) + trans-Dodec-2-enoyl-[acp] <-> a dodecanoyl-[acp] + NAD(+)  (intracellular)
   Genes: NECHADRAFT_64009

24. Dodecanoyl-[acyl-carrier protein]: malonyl-CoA C-acyltransferase(decarboxylating, oxoacyl- and enoyl-reducing and thioester-hydrolysing) (MNXR55309_i), EC 1.3.1.10, 2.3.1.85
   H(+) + trans-Dodec-2-enoyl-[acp] + NADPH <-> NADP(+) + a dodecanoyl-[acp]  (intracellular)
   Genes: NECHADRAFT_64009

25. Tetradecanoyl-[acyl-carrier protein]:malonyl-CoA C-acyltransferase(decarboxylating, oxoacyl- and enoyl-reducing and thioester-hydrolysing) (MNXR1832_i), EC 1.3.1.10, 2.3.1.85
   H(+) + trans-Tetradec-2-enoyl-[acp] + NADPH <-> NADP(+) + myristoyl-[acyl-carrier protein]  (intracellular)
   Genes: NECHADRAFT_64009

26. Tetradecanoyl-[acyl-carrier protein]:malonyl-CoA C-acyltransferase(decarboxylating, oxoacyl- and enoyl-reducing) (MNXR1831_i), EC 1.3.1.9, 2.3.1.86
   H(+) + NADH(2-) + trans-Tetradec-2-enoyl-[acp] <-> myristoyl-[acyl-carrier protein] + NAD(+)  (intracellular)
   Genes: NECHADRAFT_64009

27. Decanoyl-[acyl-carrier protein]:malonyl-CoA C-acyltransferase(decarboxylating, oxoacyl- and enoyl-reducing) (MNXR1825_i), EC 1.3.1.9, 2.3.1.86
   H(+) + NADH(2-) + trans-Dec-2-enoyl-[acp] <-> decanoyl-[acyl-carrier protein] + NAD(+)  (intracellular)
   Genes: NECHADRAFT_64009

28. Decanoyl-[acyl-carrier protein]:malonyl-[acyl-carrier-protein] C-acyltransferase (decarboxylating) (MNXR36128_i), EC 2.3.1.179, 2.3.1.180, 2.3.1.41, 2.3.1.85, 2.3.1.86
   CO(2) + 3-Oxododecanoyl-[acp] + holo-[acyl-carrier protein] <-> decanoyl-[acyl-carrier protein] + carboxyacetyl-[acyl-carrier protein]  (intracellular)
   Genes: NECHADRAFT_38302 or NECHADRAFT_72277

29. Decanoyl-[acyl-carrier protein]:malonyl-CoA C-acyltransferase(decarboxylating, oxoacyl- and enoyl-reducing and thioester-hydrolysing) (MNXR1826_i), EC 1.3.1.10, 2.3.1.85
   H(+) + trans-Dec-2-enoyl-[acp] + NADPH <-> decanoyl-[acyl-carrier protein] + NADP(+)  (intracellular)
   Genes: NECHADRAFT_64009

30. Octanoyl-[acyl-carrier protein]:malonyl-CoA C-acyltransferase(decarboxylating, oxoacyl- and enoyl-reducing and thioester-hydrolysing) (MNXR1848_i), EC 1.3.1.10, 2.3.1.85
   H(+) + trans-Oct-2-enoyl-[acp] + NADPH <-> NADP(+) + octanoyl-[acyl-carrier protein]  (intracellular)
   Genes: NECHADRAFT_64009

31. Hexanoyl-[acyl-carrier protein]:oxoacyl- and enoyl-reducing and thioester-hydrolysing) (MNXR1846_i), EC 1.3.1.10, 2.3.1.85
   H(+) + trans-Hex-2-enoyl-[acp] + NADPH <-> Hexanoyl-[acp] + NADP(+)  (intracellular)
   Genes: NECHADRAFT_64009

32. hexanoyl-[acyl-carrier protein]:malonyl-[acyl-carrier-protein] C-acyltransferase (decarboxylating) (MNXR36126_i), EC 2.3.1.179, 2.3.1.180, 2.3.1.41, 2.3.1.85, 2.3.1.86
   CO(2) + 3-Oxooctanoyl-[acp] + holo-[acyl-carrier protein] <-> carboxyacetyl-[acyl-carrier protein] + Hexanoyl-[acp]  (intracellular)
   Genes: NECHADRAFT_38302 or NECHADRAFT_72277

33. Hexanoyl-[acyl-carrier protein]:malonyl-CoA C-acyltransferase(decarboxylating, oxoacyl- and enoyl-reducing) (MNXR1845_i), EC 1.3.1.9, 2.3.1.86
   H(+) + NADH(2-) + trans-Hex-2-enoyl-[acp] <-> Hexanoyl-[acp] + NAD(+)  (intracellular)
   Genes: NECHADRAFT_64009

34. Octanoyl-[acyl-carrier protein]:malonyl-CoA C-acyltransferase(decarboxylating, oxoacyl- and enoyl-reducing) (MNXR1847_i), EC 1.3.1.9, 2.3.1.86
   H(+) + NADH(2-) + trans-Oct-2-enoyl-[acp] <-> NAD(+) + octanoyl-[acyl-carrier protein]  (intracellular)
   Genes: NECHADRAFT_64009

35. Butyryl-[acyl-carrier protein]:malonyl-CoA C-acyltransferase(decarboxylating, oxoacyl- and enoyl-reducing) (MNXR1843_i), EC 1.3.1.9, 2.3.1.86
   H(+) + NADH(2-) + But-2-enoyl-[acyl-carrier protein] <-> Butyryl-[acp] + NAD(+)  (intracellular)
   Genes: NECHADRAFT_64009

36. butyryl-[acyl-carrier protein]:malonyl-[acyl-carrier-protein] C-acyltransferase (decarboxylating) (MNXR36125_i), EC 2.3.1.179, 2.3.1.180, 2.3.1.41, 2.3.1.85, 2.3.1.86
   CO(2) + 3-Oxohexanoyl-[acp] + holo-[acyl-carrier protein] <-> carboxyacetyl-[acyl-carrier protein] + Butyryl-[acp]  (intracellular)
   Genes: NECHADRAFT_38302 or NECHADRAFT_72277

37. Butyryl-[acyl-carrier protein]:malonyl-CoA C-acyltransferase(decarboxylating, oxoacyl- and enoyl-reducing and thioester-hydrolysing) (MNXR1844_i), EC 1.3.1.10
   H(+) + But-2-enoyl-[acyl-carrier protein] + NADPH <-> Butyryl-[acp] + NADP(+)  (intracellular)
   Genes: NECHADRAFT_64009

38. Octanoyl-[acyl-carrier protein]:malonyl-[acyl-carrier-protein] C-acyltransferase (decarboxylating) (MNXR36127_i), EC 2.3.1.179, 2.3.1.180, 2.3.1.41, 2.3.1.85, 2.3.1.86
   CO(2) + 3-Oxodecanoyl-[acp] + holo-[acyl-carrier protein] <-> carboxyacetyl-[acyl-carrier protein] + octanoyl-[acyl-carrier protein]  (intracellular)
   Genes: NECHADRAFT_38302 or NECHADRAFT_72277

39. Acyl-[acyl-carrier-protein]:malonyl-[acyl-carrier-protein] C-acyltransferase (decarboxylating) (MNXR36022_i), EC 2.3.1.179, 2.3.1.180, 2.3.1.41, 2.3.1.85, 2.3.1.86
   acetyl-[acyl-carrier protein] + carboxyacetyl-[acyl-carrier protein] <-> acetoacetyl-[acyl-carrier protein] + CO(2) + holo-[acyl-carrier protein]  (intracellular)
   Genes: NECHADRAFT_72277 or NECHADRAFT_38302

40. Malonyl-CoA:[acyl-carrier-protein] S-malonyltransferase (MNXR35619_i), EC 2.3.1.0, 2.3.1.39, 2.3.1.85, 2.3.1.86
   CoA + carboxyacetyl-[acyl-carrier protein] <-> malonyl-CoA(5-) + holo-[acyl-carrier protein]  (intracellular)
   Genes: NECHADRAFT_64009

41. acetyl-CoA:[acyl-carrier-protein] S-acetyltransferase (MNXR35617_i), EC 2.3.1.179, 2.3.1.180, 2.3.1.38, 2.3.1.41, 2.3.1.85, 2.3.1.86
   CoA + acetyl-[acyl-carrier protein] <-> acetyl-CoA(4-) + holo-[acyl-carrier protein]  (intracellular)
   Genes: NECHADRAFT_64009

42. Acetyl-CoA:carbon-dioxide ligase (ADP-forming) (MNXR358_i), EC 6.4.1.2
   H(+) + malonyl-CoA(5-) + ADP + phosphate <-> acetyl-CoA(4-) + ATP + bicarbonate  (intracellular)
   Genes: NECHADRAFT_60541

43. R07765 (MNXR1839_i), EC 1.3.1.93
   H(+) + NADH(2-) + (2E)-Octadecenoyl-[acp] <-> Octadecanoyl-[acyl-carrier protein] + NAD(+)  (intracellular)
   Genes: NECHADRAFT_98899

44. Acyl-[acyl-carrier-protein],hydrogen-donor:oxygen oxidoreductase (MNXR59480_i), EC 1.14.19.2
   Oleoyl-[acyl-carrier protein] + 2 H2O + an oxidized electron acceptor <-> Octadecanoyl-[acyl-carrier protein] + AH2 + dioxygen  (intracellular)
   Genes: NECHADRAFT_58049

45. Palmitate:CoA ligase (AMP-forming) (MNXR2003_i), EC 6.2.1.12, 6.2.1.3
   diphosphate(3-) + AMP + palmitoyl-CoA <-> palmitate + CoA + ATP  (intracellular)
   Genes: NECHADRAFT_57078 or NECHADRAFT_59265 or NECHADRAFT_70914

Genes: NECHADRAFT_38302, NECHADRAFT_101623, NECHADRAFT_42518, NECHADRAFT_49938, NECHADRAFT_56259, NECHADRAFT_87890, NECHADRAFT_47054, NECHADRAFT_72277, NECHADRAFT_64009, NECHADRAFT_57078, NECHADRAFT_59265, NECHADRAFT_70914, NECHADRAFT_60541, NECHADRAFT_38495, NECHADRAFT_82566, NECHADRAFT_98899, NECHADRAFT_58049